Nitrotoluene degradation - Vreelandella alkaliphila
KEGG pathway halk00633
Organism: Vreelandella alkaliphila (Prokaryotes > Bacteria > other Gammaproteobacteria > Vreelandella)
Projected from a reference pathway through KEGG orthologs, so not all of it need apply to this organism.
Class: Metabolism > Xenobiotics biodegradation and metabolism

## Reactions
  Trinitrotoluene => 4-Hydroxylamino-2,6-dinitrotoluene. Trinitrotoluene + 2 NADPH + 2 H+ <=> 4-Hydroxylamino-2,6-dinitrotoluene + 2 NADP+ + H2O (R08014, EC 1.-.-.-). Catalysed by N-ethylmaleimide reductase: CUU95_08365.
  Trinitrotoluene => 4-Hydroxylamino-2,6-dinitrotoluene. Trinitrotoluene + 2 NADH + 2 H+ <=> 4-Hydroxylamino-2,6-dinitrotoluene + 2 NAD+ + H2O (R08017, EC 1.-.-.-). Catalysed by N-ethylmaleimide reductase: CUU95_08365.
  Trinitrotoluene => 2-Hydroxylamino-4,6-dinitrotoluene. Trinitrotoluene + 2 NADH + 2 H+ <=> 2-Hydroxylamino-4,6-dinitrotoluene + 2 NAD+ + H2O (R08042, EC 1.-.-.-). Catalysed by N-ethylmaleimide reductase: CUU95_08365.
